Purine biosynthesis in Thermodesulfobacterium geofontis OPF15

Genome GCF_000215975.1 (Thermodesulfobacteriota); 15 of 20 orthologous groups present.

- PurF, Glutamine phosphoribosylpyrophosphate amidotransferase (COG0034; EC 2.4.2.14): TOPB45_RS02925 (WP_013909362.1, 458 aa)
- PurD, Phosphoribosylamine-glycine ligase (COG0151; EC 6.3.4.13): TOPB45_RS05155 (WP_013909790.1, 427 aa)
- PurN, Folate-dependent phosphoribosylglycinamide formyltransferase (COG0299; EC 2.1.2.2): TOPB45_RS02100 (WP_013909208.1, 267 aa)
- PurL1, Phosphoribosylformylglycinamidine (FGAM) synthase, synthetase domain (COG0046; EC 6.3.5.3): TOPB45_RS06725 (WP_013910082.1, 1022 aa)
- PurL2, Phosphoribosylformylglycinamidine (FGAM) synthase, glutamine amidotransferase domain (COG0047; EC 6.3.5.3): TOPB45_RS00345 (WP_013908883.1, 270 aa)
- PurS, Phosphoribosylformylglycinamidine (FGAM) synthase, PurS subunit (COG1828; EC 6.3.5.3): TOPB45_RS06725 (WP_013910082.1, 1022 aa)
- PurM, Phosphoribosylaminoimidazole (AIR) synthetase (COG0150; EC 6.3.3.1): TOPB45_RS06620 (WP_013910061.1, 351 aa)
- PurE, Phosphoribosylcarboxyaminoimidazole (NCAIR) mutase (COG0041; EC 5.4.99.18): TOPB45_RS09010 (WP_013909791.1, 169 aa)
- PurC, Phosphoribosylaminoimidazole-succinocarboxamide (SAICAR) synthase (COG0152; EC 6.3.2.6): TOPB45_RS05390 (WP_013909837.1, 294 aa)
- PurB, Adenylosuccinate lyase (COG0015; EC 4.3.2.2): TOPB45_RS00990 (WP_013909007.1, 441 aa)
- PurH, Phosphoribosylaminoimidazolecarboxamide formyltransferase (AICAR transformylase) (COG0138; EC 2.1.2.3): TOPB45_RS00135 (WP_013908843.1, 430 aa), TOPB45_RS07740 (WP_013910281.1, 196 aa)
- PurA, Adenylosuccinate synthase (COG0104; EC 6.3.4.4): TOPB45_RS06565 (WP_013910050.1, 430 aa)
- GuaB, IMP dehydrogenase/GMP reductase (COG0516; EC 1.1.1.205): TOPB45_RS04330 (WP_013909634.1, 489 aa)
- GuaA1, GMP synthase, glutamine amidotransferase domain (COG0518; EC 6.3.5.2): TOPB45_RS00405 (WP_013908895.1, 515 aa), TOPB45_RS06505 (WP_013910038.1, 222 aa)
- GuaA2, GMP synthase, PP-ATPase domain/subunit (COG0519; EC 6.3.5.2): TOPB45_RS00405 (WP_013908895.1, 515 aa)
Not found in this genome: PurT (COG0027), PurU (COG0788), PurK (COG0026), PurP (COG1759), PurO (COG3363)
